MapMan bin: Protein homeostasis > ubiquitin-proteasome system > ubiquitin-fold protein deconjugation > RUB deconjugation > deneddylase activities
Species: Populus trichocarpa
Database: MapMan bin assignment (PLAZA 5.0)
Identifier: 19.2.3.3.2
Parent bin: Protein homeostasis > ubiquitin-proteasome system > ubiquitin-fold protein deconjugation > RUB deconjugation
Child terms with annotated genes: Protein homeostasis > ubiquitin-proteasome system > ubiquitin-fold protein deconjugation > RUB deconjugation > deneddylase activities > hydrolase (UCH1/2) (2); Protein homeostasis > ubiquitin-proteasome system > ubiquitin-fold protein deconjugation > RUB deconjugation > deneddylase activities > hydrolase (UCH3) (1); Protein homeostasis > ubiquitin-proteasome system > ubiquitin-fold protein deconjugation > RUB deconjugation > deneddylase activities > deneddylase (DEN1) (1)

Protein homeostasis > ubiquitin-proteasome system > ubiquitin-fold protein deconjugation > RUB deconjugation > deneddylase activities > hydrolase (UCH1/2) (2):
- LOC7472566 (ubiquitin carboxyl-terminal hydrolase 2)
- LOC7495939 (ubiquitin carboxyl-terminal hydrolase 2)

Protein homeostasis > ubiquitin-proteasome system > ubiquitin-fold protein deconjugation > RUB deconjugation > deneddylase activities > hydrolase (UCH3) (1):
- LOC7471651 (ubiquitin carboxyl-terminal hydrolase 3)

Protein homeostasis > ubiquitin-proteasome system > ubiquitin-fold protein deconjugation > RUB deconjugation > deneddylase activities > deneddylase (DEN1) (1):
- LOC7478874 (NEDD8-specific protease 1)
